Biotin metabolism - Rickettsia lanei HLP 7421
KEGG pathway rld00780
Organism: Rickettsia lanei HLP 7421
The steps and any description are KEGG's general ones. This genome's genes are matched to them by orthology.
Only part of this genome's gene assignments is listed here.
Class: Metabolism > Metabolism of cofactors and vitamins

[Reactions]
  Malonyl-[acp] methyl ester => 3-Ketoglutaryl-[acp] methyl ester. Malonyl-[acp] methyl ester + Malonyl-[acyl-carrier protein] <=> 3-Ketoglutaryl-[acp] methyl ester + CO2 + Acyl-carrier protein (R10115, EC 2.3.1.179). Catalysed by 3-oxoacyl-[acyl-carrier-protein] synthase II: fabF (ACHBLB_01455).
  Glutaryl-[acp] methyl ester => 3-Ketopimeloyl-[acp] methyl ester. Glutaryl-[acp] methyl ester + Malonyl-[acyl-carrier protein] <=> 3-Ketopimeloyl-[acp] methyl ester + CO2 + Acyl-carrier protein (R10119, EC 2.3.1.179). Catalysed by 3-oxoacyl-[acyl-carrier-protein] synthase II: fabF.
